A KEGG organism pathway
Organism: Usitatibacter palustris (Prokaryotes > Bacteria > Betaproteobacteria > Usitatibacter)
Genes are placed on KEGG's reference pathway by orthology. The organism may not use every step.

## Reaction sequence 1
1) alpha-D-Glucose => alpha-D-Glucose 6-phosphate. ATP + alpha-D-Glucose <=> ADP + alpha-D-Glucose 6-phosphate (R01786, EC 2.7.1.2). Catalysed by glucokinase: glk (DSM104440_00852).
2) alpha-D-Glucose 6-phosphate <=> D-Fructose 6-phosphate (R13199, EC 5.3.1.9). Catalysed by glucose-6-phosphate isomerase: pgi (DSM104440_02887).
3) D-Fructose 6-phosphate => D-Fructose 1,6-bisphosphate. ATP + D-Fructose 6-phosphate <=> ADP + D-Fructose 1,6-bisphosphate (R00756, EC 2.7.1.11). Catalysed by ATP-dependent phosphofructokinase / diphosphate-dependent phosphofructokinase: pfp (DSM104440_02803).
4) D-Fructose 1,6-bisphosphate <=> Glycerone phosphate + D-Glyceraldehyde 3-phosphate (R01068, EC 4.1.2.13). Catalysed by fructose-bisphosphate aldolase, class II: cbbA (DSM104440_03276).
5) Glycerone phosphate <=> D-Glyceraldehyde 3-phosphate. D-Glyceraldehyde 3-phosphate <=> Glycerone phosphate (R01015, EC 5.3.1.1). Catalysed by triosephosphate isomerase (TIM): tpiA (DSM104440_02916).
6) D-Glyceraldehyde 3-phosphate <=> 3-Phospho-D-glyceroyl phosphate. D-Glyceraldehyde 3-phosphate + Orthophosphate + NAD+ <=> 3-Phospho-D-glyceroyl phosphate + NADH + H+ (R01061, EC 1.2.1.12). Catalysed by glyceraldehyde 3-phosphate dehydrogenase (phosphorylating): gap (DSM104440_03270).
7) 3-Phospho-D-glyceroyl phosphate <=> 3-Phospho-D-glycerate. ATP + 3-Phospho-D-glycerate <=> ADP + 3-Phospho-D-glyceroyl phosphate (R01512, EC 2.7.2.3). Catalysed by phosphoglycerate kinase: pgk (DSM104440_03273).
8) 3-Phospho-D-glycerate <=> 2-Phospho-D-glycerate. 2-Phospho-D-glycerate <=> 3-Phospho-D-glycerate (R01518, EC 5.4.2.11). Catalysed by 2,3-bisphosphoglycerate-dependent phosphoglycerate mutase: gpmA (DSM104440_00690); 2,3-bisphosphoglycerate-dependent phosphoglycerate mutase: pspB (DSM104440_02325).
9) 2-Phospho-D-glycerate <=> Phosphoenolpyruvate. 2-Phospho-D-glycerate <=> Phosphoenolpyruvate + H2O (R00658, EC 4.2.1.11). Catalysed by enolase 1/2/3: eno (DSM104440_02832).
10) Phosphoenolpyruvate => Pyruvate. ATP + Pyruvate <=> ADP + Phosphoenolpyruvate (R00200, EC 2.7.1.40). Catalysed by pyruvate kinase: pykA (DSM104440_03274).

## Reaction sequence 2
1) Pyruvate + Thiamin diphosphate => 2-(alpha-Hydroxyethyl)thiamine diphosphate. Pyruvate + Thiamin diphosphate <=> 2-(alpha-Hydroxyethyl)thiamine diphosphate + CO2 (R00014, EC 1.2.4.1). Catalysed by pyruvate dehydrogenase E1 component: aceE (DSM104440_01366).
2) 2-(alpha-Hydroxyethyl)thiamine diphosphate + Enzyme N6-(lipoyl)lysine <=> [Dihydrolipoyllysine-residue acetyltransferase] S-acetyldihydrolipoyllysine + Thiamin diphosphate (R03270, EC 1.2.4.1). Catalysed by pyruvate dehydrogenase E1 component: aceE.
3) [Dihydrolipoyllysine-residue acetyltransferase] S-acetyldihydrolipoyllysine <=> Acetyl-CoA + Enzyme N6-(dihydrolipoyl)lysine. Acetyl-CoA + Enzyme N6-(dihydrolipoyl)lysine <=> CoA + [Dihydrolipoyllysine-residue acetyltransferase] S-acetyldihydrolipoyllysine (R02569, EC 2.3.1.12). Catalysed by pyruvate dehydrogenase E2 component (dihydrolipoyllysine-residue acetyltransferase): aceF (DSM104440_01365).
Alternative to steps 1-3: Pyruvate => Acetyl-CoA. Pyruvate + CoA + NAD+ <=> Acetyl-CoA + CO2 + NADH + H+ (R00209, EC 1.2.1.104). Catalysed by pyruvate dehydrogenase E1 component: aceE; dihydrolipoyl dehydrogenase: sthA_1 (DSM104440_01364), pdhD (DSM104440_01541), lpd (DSM104440_01717); pyruvate dehydrogenase E2 component (dihydrolipoyllysine-residue acetyltransferase): aceF. Alternatively: 2 Reduced ferredoxin + Acetyl-CoA + CO2 + 2 H+ <=> 2 Oxidized ferredoxin + Pyruvate + CoA (R01196, EC 1.2.7.1, 1.2.7.11). Catalysed by pyruvate ferredoxin oxidoreductase alpha subunit: porA (DSM104440_00991); pyruvate ferredoxin oxidoreductase beta subunit: DSM104440_00992; pyruvate ferredoxin oxidoreductase gamma subunit: padE (DSM104440_00990); 2-oxoglutarate/2-oxoacid ferredoxin oxidoreductase subunit alpha: korA (DSM104440_01859); 2-oxoglutarate/2-oxoacid ferredoxin oxidoreductase subunit beta: DSM104440_01860.
4) Enzyme N6-(dihydrolipoyl)lysine <=> Enzyme N6-(lipoyl)lysine. Enzyme N6-(dihydrolipoyl)lysine + NAD+ <=> Enzyme N6-(lipoyl)lysine + NADH + H+ (R07618, EC 1.8.1.4). Catalysed by dihydrolipoyl dehydrogenase: sthA_1, pdhD, lpd.

## Reaction sequence 3 (genes listed for only part of it)
1) Oxaloacetate => Phosphoenolpyruvate. GTP + Oxaloacetate <=> GDP + Phosphoenolpyruvate + CO2 (R00431, EC 4.1.1.32). Catalysed by phosphoenolpyruvate carboxykinase (GTP): pckG (DSM104440_02871). Alternatively: ITP + Oxaloacetate <=> IDP + Phosphoenolpyruvate + CO2 (R00726, EC 4.1.1.32). Catalysed by phosphoenolpyruvate carboxykinase (GTP): pckG.
2) Phosphoenolpyruvate <=> 2-Phospho-D-glycerate. Reaction R00658 (eno), as in step 9 of reaction sequence 1.
3) 2-Phospho-D-glycerate <=> 3-Phospho-D-glycerate. Reaction R01518 (gpmA, pspB), as in step 8 of reaction sequence 1.
4) 3-Phospho-D-glycerate <=> 3-Phospho-D-glyceroyl phosphate. Reaction R01512 (pgk), as in step 7 of reaction sequence 1.
5) 3-Phospho-D-glyceroyl phosphate <=> D-Glyceraldehyde 3-phosphate. Reaction R01061 (gap), as in step 6 of reaction sequence 1.
6) D-Glyceraldehyde 3-phosphate <=> Glycerone phosphate. Reaction R01015 (tpiA), as in step 5 of reaction sequence 1.
7) Glycerone phosphate + D-Glyceraldehyde 3-phosphate <=> D-Fructose 1,6-bisphosphate. Reaction R01068 (cbbA), as in step 4 of reaction sequence 1.
8) D-Fructose 1,6-bisphosphate => D-Fructose 6-phosphate. Reaction R00762. No gene is listed for this step.

## Further reactions
beta-D-Glucose => beta-D-Glucose 6-phosphate. ATP + beta-D-Glucose <=> ADP + beta-D-Glucose 6-phosphate (R01600, EC 2.7.1.2). Catalysed by glucokinase: glk.
alpha-D-Glucose 6-phosphate <=> beta-D-Glucose 6-phosphate (R02739, EC 5.3.1.9). Catalysed by glucose-6-phosphate isomerase: pgi.
alpha-D-Glucose 6-phosphate <=> beta-D-Fructose 6-phosphate (R02740, EC 5.3.1.9). Catalysed by glucose-6-phosphate isomerase: pgi.
D-Fructose 6-phosphate <=> D-Fructose 1,6-bisphosphate. Diphosphate + D-Fructose 6-phosphate <=> Orthophosphate + D-Fructose 1,6-bisphosphate (R00764, EC 2.7.1.90). Catalysed by ATP-dependent phosphofructokinase / diphosphate-dependent phosphofructokinase: pfp.
Pyruvate <=> Phosphoenolpyruvate. ATP + Pyruvate + H2O <=> AMP + Phosphoenolpyruvate + Orthophosphate (R00199, EC 2.7.9.2). Catalysed by pyruvate, water dikinase: DSM104440_00960.
Acetate => Acetyl-CoA. ATP + Acetate + CoA <=> AMP + Diphosphate + Acetyl-CoA (R00235, EC 6.2.1.1). Catalysed by acetyl-CoA synthetase: acsA_2 (DSM104440_01218).
Acetaldehyde <=> Acetate. Acetaldehyde + NAD+ + H2O <=> Acetate + NADH + H+ (R00710, EC 1.2.1.3). Catalysed by aldehyde dehydrogenase (NAD+): betB_2 (DSM104440_02103).
Ethanol <=> Acetaldehyde. Ethanol + NAD+ <=> Acetaldehyde + NADH + H+ (R00754, EC 1.1.1.1). Catalysed by S-(hydroxymethyl)glutathione dehydrogenase / alcohol dehydrogenase: flhA (DSM104440_01578).
D-Glucose 1-phosphate <=> alpha-D-Glucose 6-phosphate (R00959, EC 5.4.2.2). Catalysed by phosphomannomutase / phosphoglucomutase: algC (DSM104440_02596).

Name of this pathway: Glycolysis / Gluconeogenesis - Usitatibacter palustris
KEGG pathway upl00010
Class: Metabolism > Carbohydrate metabolism

## Modules complete in this genome
Glycolysis, core module involving three-carbon compounds (M00002)
Glycolysis (Embden-Meyerhof pathway), glucose => pyruvate (M00001)
Pyruvate oxidation, pyruvate => acetyl-CoA (M00307)
